A KEGG organism pathway
Organism: Enterobacter pasteurii (Prokaryotes > Bacteria > Enterobacteria > Enterobacter)
Genes are placed on KEGG's reference pathway by orthology. The organism may not use every step.

Genes:
- rnc (HWQ17_19265): ribonuclease III [K03685; EC 3.1.26.3]
- orn (HWQ17_10485): oligoribonuclease [K13288; EC 3.1.-.-]

Name of this pathway: Ribosome biogenesis in eukaryotes - Enterobacter pasteurii
KEGG pathway ept03008
Class: Genetic Information Processing > Translation

Ribosomes are the cellular factories responsible for making proteins. In eukaryotes, ribosome biogenesis involves the production and correct assembly of four rRNAs and about 80 ribosomal proteins. It requires hundreds of factors not present in the mature particle. In the absence of these proteins, ribosome biogenesis is stalled and cell growth is terminated even under optimal growth conditions. The primary pre-rRNA transcript is assembled into the 90S pre-ribosome, which contains both 40S and 60S assembly factors. Within this complex, the pre-rRNA is cleaved. pre-60S ribosomes are subjected to several sequential processing steps in the nucleoplasm involving numerous assembly intermediates before it is exported to the cytoplasm and matured into the 60S ribosomal subunit. The pre-40S ribosome is matured to the small ribosomal subunit in the cytoplasm by cleavage.
